One subsystem of EMBL GEMs Thauera humireducens SgZ 1, a genome-scale metabolic model of Thauera humireducens SgZ 1: 3 reactions and 1 gene.
The model file names no subsystems; reactions are grouped by the subsystem or pathway that their identifiers have in BiGG, VMH, KEGG or MetaCyc, so a group may be only a fragment of its pathway.

- D-Galactarate [extracellular space] + H+ [extracellular space] ⇌ D-Galactarate [cytosol] + H+ [cytosol]. D-galactarte transport via proton symport, reversible, no gene assigned.
- D-Glucarate [extracellular space] + H+ [extracellular space] ⇌ D-Glucarate [cytosol] + H+ [cytosol]. D-glucarate transport via proton symport, reversible, no gene assigned.
- H+ [extracellular space] + Phenylpropanoate [extracellular space] ⇌ H+ [cytosol] + Phenylpropanoate [cytosol]. 3-phenylpropionate transport via proton symport, reversible, encoded by WP_048708665.1.

Subsystem: Putative Transporters